Threonine biosynthesis in Evansella cellulosilytica DSM 2522

Genome GCF_000177235.2 (Bacilli); 2 of 3 orthologous groups present.

- ThrB, Homoserine kinase (COG0083; EC 2.7.1.39): BCELL_RS20590 (WP_013490726.1, 308 aa)
- ThrC, Threonine synthase (COG0498; EC 4.2.3.1): BCELL_RS20585 (WP_013490725.1, 354 aa)
Not found in this genome: SrkA (COG2334)
